Mitosis

Organism: Marchantia polymorpha
Source: Plant Reactome R-MPO-9640713; GO: mitotic cell cycle (GO:0000278)

Inferred computationally, by protein orthology, from the curated rice pathway; names of forms and residue numbers follow that pathway's proteins.

Part of: Cell cycle
Child pathways:
- G1 phase (followed by: G1/S transition)
- G1/S transition (followed by: S phase)
- S phase

Members (sub-pathways included) (47): Mp1g01100, Mp1g02890, Mp1g11310, Mp1g15320, Mp1g17650, Mp1g18570, Mp1g18580, Mp1g28120, Mp2g02600, Mp2g02690, Mp2g04100, Mp2g04270, Mp2g09610, Mp2g13780, Mp2g17030, Mp2g18290, Mp3g00130, Mp3g02380, Mp3g08120, Mp3g12060, Mp3g16750, Mp3g17020, Mp3g18090, Mp3g23230, Mp4g05690, Mp4g11520, Mp4g12670, Mp4g14930, Mp4g18200, Mp5g08780, Mp5g21640, Mp5g22240, Mp6g03190, Mp6g10670, Mp6g16440, Mp6g20220, Mp7g03960, Mp7g08470, Mp7g11060, Mp7g17480, Mp8g00870, Mp8g08420, Mp8g09750, Mp8g12390, Mp8g17230, Mp8g17270, Mp8g18830